MapMan bin: Chromatin organisation > nucleosome remodeling > other chromatin remodeling activities > SMARCAL1-like group
Species: Oryza sativa ssp. indica
Database: MapMan bin assignment (PLAZA 5.0)
Identifier: 12.4.8.4
Parent bin: Chromatin organisation > nucleosome remodeling > other chromatin remodeling activities
Child terms with annotated genes: Chromatin organisation > nucleosome remodeling > other chromatin remodeling activities > SMARCAL1-like group > chromatin remodeling factor (SMARCAL1) (2)

Chromatin organisation > nucleosome remodeling > other chromatin remodeling activities > SMARCAL1-like group > chromatin remodeling factor (SMARCAL1) (2):
- OsR498G0714700300.01
- OsR498G0714823900.01
